One subsystem of EMBL GEMs Bacillus solani FJAT 18043, a genome-scale metabolic model of Bacillus solani FJAT 18043: 3 reactions and 1 gene.
The model file names no subsystems; reactions are grouped by the subsystem or pathway that their identifiers have in BiGG, VMH, KEGG or MetaCyc, so a group may be only a fragment of its pathway.

reaction | equation | compartment | EC | gene rule | PMID
Dehydrogluconokinase | ATP + 2 H+ + 2-Dehydro-D-gluconate → ADP + 6-Phospho-2-dehydro-D-gluconate | cytosol | 2.7.1.13 | - | -
Phosphogluconate 2 dehydrogenase | NADPH + 6-Phospho-2-dehydro-D-gluconate ⇌ 6-Phospho-D-gluconate + 2 H+ + NADP+ | cytosol | 1.1.1.43 | WP_056687183.1 | -
GADktpp | FAD [cytosol] + D-Gluconate [periplasm] ⇌ FADH2 [cytosol] + 2-Dehydro-D-gluconate [periplasm] | several | 1.1.99.3 | - | -

Subsystem: Glycolysis